# Vesicle trafficking > ER export trafficking > vesicle tethering > TRAPP-I tethering complex > component TRAPPC6/TRS33

Organism: Avicennia marina
Source: MapMan bin assignment (PLAZA 5.0)

Genes assigned to this bin (1):
- MSTRG.11237

Identifier: 22.1.3.1.6
Parent bin: Vesicle trafficking > ER export trafficking > vesicle tethering > TRAPP-I tethering complex
